EMBL GEMs Paracoccus aminophilus JCM 7686: Membrane Lipid Metabolism
Organism: Paracoccus aminophilus JCM 7686
54 reactions and 37 genes.
The model file names no subsystems; reactions are grouped by the subsystem or pathway that their identifiers have in BiGG, VMH, KEGG or MetaCyc, so a group may be only a fragment of its pathway.

1. Acyl-CoA dehydrogenase (butanoyl-CoA) (ACOAD1f), EC 1.3.99.3
   Butanoyl-CoA + FAD <=> Crotonoyl-CoA + FADH2  (cytosol)
   Genes: WP_020949377.1 or WP_020951029.1 or WP_020952362.1 or WP_020953009.1 or WP_020953157.1

2. 3-hydroxyacyl-CoA dehydratase (3-hydroxybutanoyl-CoA) (ECOAH1), EC 4.2.1.55
   (S)-3-Hydroxybutanoyl-CoA <=> Crotonoyl-CoA + H2O  (cytosol)
   Genes: WP_020949412.1 or WP_020949882.1 or WP_084621051.1

3. Acyl-CoA dehydrogenase (hexanoyl-CoA) (ACOAD2f), EC 1.3.99.3
   FAD + Hexanoyl-CoA (n-C6:0CoA) <=> FADH2 + Trans-Hex-2-enoyl-CoA  (cytosol)
   Genes: WP_020949377.1 or WP_020951029.1 or WP_020952362.1 or WP_020953009.1 or WP_020953157.1

4. 3-hydroxyacyl-CoA dehydratase (3-hydroxyhexanoyl-CoA) (ECOAH2), EC 4.2.1.74
   (S)-3-Hydroxyhexanoyl-CoA <=> H2O + Trans-Hex-2-enoyl-CoA  (cytosol)
   Genes: WP_020949412.1 or WP_020953071.1 or WP_084621051.1

5. Acyl-CoA dehydrogenase (octanoyl-CoA) (ACOAD3f), EC 1.3.99.3
   FAD + Octanoyl-CoA (n-C8:0CoA) <=> FADH2 + Trans-Oct-2-enoyl-CoA  (cytosol)
   Genes: WP_020949377.1 or WP_020951029.1 or WP_020952362.1 or WP_020953157.1

6. 3-hydroxyacyl-CoA dehydratase (3-hydroxyoctanoyl-CoA) (ECOAH3), EC 4.2.1.74
   (S)-3-Hydroxyoctanoyl-CoA <=> H2O + Trans-Oct-2-enoyl-CoA  (cytosol)
   Genes: WP_020949412.1 or WP_020953071.1 or WP_084621051.1

7. Acyl-CoA dehydrogenase (dodecanoyl-CoA) (ACOAD5f), EC 1.3.99.3
   Dodecanoyl-CoA (n-C12:0CoA) + FAD => Trans-Dodec-2-enoyl-CoA + FADH2  (cytosol)
   Genes: WP_020949377.1 or WP_020951029.1 or WP_020952362.1 or WP_020953157.1

8. 3-hydroxyacyl-CoA dehydratase (3-hydroxydodecanoyl-CoA) (ECOAH5), EC 4.2.1.74
   (S)-3-Hydroxydodecanoyl-CoA <=> Trans-Dodec-2-enoyl-CoA + H2O  (cytosol)
   Genes: WP_020949412.1 or WP_084621051.1

9. Acyl-CoA dehydrogenase (tetradecanoyl-CoA) (ACOAD6f), EC 1.3.99.3
   FAD + Tetradecanoyl-CoA (n-C14:0CoA) <=> FADH2 + Trans-Tetradec-2-enoyl-CoA  (cytosol)
   Genes: WP_020949377.1 or WP_020951029.1 or WP_020952362.1 or WP_020953157.1

10. 3-cis-2-trans-enoyl-CoA isomerase (CTECOAI6), EC 5.3.3.8
   Tetradecenoyl-CoA (n-C14:1CoA) <=> Trans-Tetradec-2-enoyl-CoA  (cytosol)
   Genes: WP_020949583.1 or WP_084621051.1

11. 3-hydroxyacyl-CoA dehydratase (3-hydroxytetradecanoyl-CoA) (ECOAH6), EC 4.2.1.74
   (S)-3-Hydroxytetradecanoyl-CoA <=> H2O + Trans-Tetradec-2-enoyl-CoA  (cytosol)
   Genes: WP_020949412.1 or WP_020953071.1 or WP_084621051.1

12. Acyl-CoA dehydrogenase (octadecanoyl-CoA) (ACOAD8f)
   FAD + Stearoyl-CoA (n-C18:0CoA) <=> FADH2 + Trans-Octadec-2-enoyl-CoA  (cytosol)
   Genes: WP_020949377.1 or WP_020951029.1 or WP_020952362.1 or WP_020953157.1

13. 3-cis-2-trans-enoyl-CoA isomerase (CTECOAI8), EC 5.3.3.8
   Octadecenoyl-CoA (n-C18:1CoA) <=> Trans-Octadec-2-enoyl-CoA  (cytosol)
   Genes: WP_020949583.1 or WP_084621051.1

14. 3-hydroxyacyl-CoA dehydratase (3-hydroxyoctadecanoyl-CoA) (ECOAH8), EC 4.2.1.134
   (S)-3-Hydroxyoctadecanoyl-CoA <=> H2O + Trans-Octadec-2-enoyl-CoA  (cytosol)
   Genes: WP_084621051.1

15. 3-cis-2-trans-enoyl-CoA isomerase (CTECOAI7), EC 5.3.3.8
   Hexadecenoyl-CoA (n-C16:1CoA) <=> Trans-Hexadec-2-enoyl-CoA  (cytosol)
   Genes: WP_020949583.1 or WP_084621051.1

16. Acyl-CoA dehydrogenase (hexadecanoyl-CoA) (ACOAD7f), EC 1.3.99.3
   FAD + Palmitoyl-CoA (n-C16:0CoA) <=> FADH2 + Trans-Hexadec-2-enoyl-CoA  (cytosol)
   Genes: WP_020949377.1 or WP_020951029.1 or WP_020952362.1 or WP_020953157.1

17. 3-hydroxyacyl-CoA dehydratase (3-hydroxyhexadecanoyl-CoA) (ECOAH7), EC 4.2.1.74
   (S)-3-Hydroxyhexadecanoyl-CoA <=> H2O + Trans-Hexadec-2-enoyl-CoA  (cytosol)
   Genes: WP_020949412.1 or WP_020953071.1 or WP_084621051.1

18. Acetyl-CoA C-acetyltransferase (ACACT1r), EC 2.3.1.9
   2 Acetyl-CoA <=> Acetoacetyl-CoA + CoA  (cytosol)
   Genes: WP_020949066.1 or WP_020949263.1 or WP_020949375.1 or WP_020949901.1

19. 3-hydroxyacyl-CoA dehydrogenase (acetoacetyl-CoA) (HACD1), EC 1.1.1.35
   Acetoacetyl-CoA + H+ + NADH <=> (S)-3-Hydroxybutanoyl-CoA + NAD+  (cytosol)
   Genes: WP_020949110.1 or WP_020953184.1

20. 3-hydroxyacyl-CoA dehydrogenase (acetoacetyl-CoA) (HACD1i), EC 1.1.1.35
   (S)-3-Hydroxybutanoyl-CoA + NAD+ => Acetoacetyl-CoA + H+ + NADH  (cytosol)
   Genes: WP_020949583.1 or WP_020949882.1 or WP_020953007.1

21. 3-ketoacyl-CoA thiolase (KAT1), EC 2.3.1.9
   Acetoacetyl-CoA + CoA => 2 Acetyl-CoA  (cytosol)
   Genes: WP_020953008.1

22. Acetyl-CoA C-acyltransferase (butanoyl-CoA) (r) (ACACT2r), EC 2.3.1.9
   Acetyl-CoA + Butanoyl-CoA <=> 3-Oxohexanoyl-CoA + CoA  (cytosol)
   Genes: WP_020949263.1 or WP_020949375.1

23. 3-hydroxyacyl-CoA dehydrogenase (3-oxohexanoyl-CoA) (HACD2), EC 1.1.1.35
   3-Oxohexanoyl-CoA + H+ + NADH <=> (S)-3-Hydroxyhexanoyl-CoA + NAD+  (cytosol)
   Genes: WP_020949110.1 or WP_020953184.1

24. 3-hydroxyacyl-CoA dehydrogenase (3-oxohexanoyl-CoA) (HACD2i), EC 1.1.1.35
   (S)-3-Hydroxyhexanoyl-CoA + NAD+ => 3-Oxohexanoyl-CoA + H+ + NADH  (cytosol)
   Genes: WP_020949583.1 or WP_020953007.1

25. Acetyl-CoA C-acyltransferase (hexanoyl-CoA) (r) (ACACT3r), EC 2.3.1.9
   Acetyl-CoA + Hexanoyl-CoA (n-C6:0CoA) <=> 3-Oxooctanoyl-CoA + CoA  (cytosol)
   Genes: WP_020949375.1

26. 3-hydroxyacyl-CoA dehydrogenase (3-oxooctanoyl-CoA) (HACD3), EC 1.1.1.35
   3-Oxooctanoyl-CoA + H+ + NADH <=> (S)-3-Hydroxyoctanoyl-CoA + NAD+  (cytosol)
   Genes: WP_020949110.1 or WP_020953184.1

27. 3-hydroxyacyl-CoA dehydrogenase (3-oxooctanoyl-CoA) (HACD3i), EC 1.1.1.35
   (S)-3-Hydroxyoctanoyl-CoA + NAD+ => 3-Oxooctanoyl-CoA + H+ + NADH  (cytosol)
   Genes: WP_020949583.1 or WP_020953007.1

28. Acetyl-CoA C-acyltransferase (octanoyl-CoA) (r) (ACACT4r), EC 2.3.1.9
   Acetyl-CoA + Octanoyl-CoA (n-C8:0CoA) <=> 3-Oxodecanoyl-CoA + CoA  (cytosol)
   Genes: WP_020949375.1

29. 3-hydroxyacyl-CoA dehydrogenase (3-oxodecanoyl-CoA) (HACD4), EC 1.1.1.35
   3-Oxodecanoyl-CoA + H+ + NADH <=> (S)-3-Hydroxydecanoyl-CoA + NAD+  (cytosol)
   Genes: WP_020949110.1 or WP_020953184.1

30. 3-hydroxyacyl-CoA dehydratase (3-hydroxydecanoyl-CoA) (ECOAH4), EC 4.2.1.74
   (S)-3-Hydroxydecanoyl-CoA <=> Trans-Dec-2-enoyl-CoA + H2O  (cytosol)
   Genes: WP_020949412.1 or WP_020953071.1 or WP_084621051.1

31. Acyl-CoA dehydrogenase (decanoyl-CoA) (ACOAD4f), EC 1.3.99.3
   Decanoyl-CoA (n-C10:0CoA) + FAD <=> Trans-Dec-2-enoyl-CoA + FADH2  (cytosol)
   Genes: WP_020949377.1 or WP_020951029.1 or WP_020952362.1 or WP_020953157.1

32. 3-hydroxyacyl-CoA dehydrogenase (3-oxodecanoyl-CoA) (HACD4i), EC 1.1.1.35
   (S)-3-Hydroxydecanoyl-CoA + NAD+ => 3-Oxodecanoyl-CoA + H+ + NADH  (cytosol)
   Genes: WP_020949583.1 or WP_020953007.1

33. Acetyl-CoA C-acyltransferase (dodecanoyl-CoA) (r) (ACACT6r), EC 2.3.1.9
   Acetyl-CoA + Dodecanoyl-CoA (n-C12:0CoA) <=> 3-Oxotetradecanoyl-CoA + CoA  (cytosol)
   Genes: WP_020949375.1

34. 3-hydroxyacyl-CoA dehydrogenase (3-oxotetradecanoyl-CoA) (HACD6), EC 1.1.1.35
   3-Oxotetradecanoyl-CoA + H+ + NADH <=> (S)-3-Hydroxytetradecanoyl-CoA + NAD+  (cytosol)
   Genes: WP_020949110.1 or WP_020953184.1

35. 3-hydroxyacyl-CoA dehydrogenase (3-oxotetradecanoyl-CoA) (HACD6i), EC 1.1.1.35
   (S)-3-Hydroxytetradecanoyl-CoA + NAD+ => 3-Oxotetradecanoyl-CoA + H+ + NADH  (cytosol)
   Genes: WP_020949583.1 or WP_020953007.1

36. Acetyl-CoA C-acyltransferase (tetradecanoyl-CoA) (r) (ACACT7r), EC 2.3.1.9
   Acetyl-CoA + Tetradecanoyl-CoA (n-C14:0CoA) <=> 3-Oxohexadecanoyl-CoA + CoA  (cytosol)
   Genes: WP_020949375.1

37. 3-hydroxyacyl-CoA dehydrogenase (3-oxohexadecanoyl-CoA) (HACD7), EC 1.1.1.35
   3-Oxohexadecanoyl-CoA + H+ + NADH <=> (S)-3-Hydroxyhexadecanoyl-CoA + NAD+  (cytosol)
   Genes: WP_020949110.1 or WP_020953184.1

38. 3-hydroxyacyl-CoA dehydrogenase (3-oxohexadecanoyl-CoA) (HACD7i), EC 1.1.1.35
   (S)-3-Hydroxyhexadecanoyl-CoA + NAD+ => 3-Oxohexadecanoyl-CoA + H+ + NADH  (cytosol)
   Genes: WP_020949583.1 or WP_020953007.1

39. Acetyl-CoA acyltransferase (hexadecanoyl-CoA), (r) (ACACT8r)
   3-Oxooctadecanoyl-CoA + CoA <=> Acetyl-CoA + Palmitoyl-CoA (n-C16:0CoA)  (cytosol)
   Genes: WP_020949375.1

40. Acetyl-CoA carboxylase (ACCOAC), EC 6.4.1.2
   Acetyl-CoA + ATP + Bicarbonate => ADP + H+ + Malonyl-CoA + Phosphate  (cytosol)
   Genes: (WP_020949253.1 and WP_020950644.1) or (WP_020949299.1 and WP_020950312.1 and WP_020950313.1 and WP_020951724.1)

41. Malonyl-CoA-ACP transacylase (MCOATA), EC 2.3.1.86
   Acyl carrier protein + Malonyl-CoA <=> CoA + Malonyl-[acyl-carrier protein]  (cytosol)
   Genes: WP_020950054.1 or (WP_020950054.1 and WP_020950056.1)

42. Fatty acid biosynthesis (n-C12:0) (C120SN)
   Acetoacetyl-ACP + 14 H+ + 4 Malonyl-[acyl-carrier protein] + 10 NADPH => 4 Acyl carrier protein + 4 CO2 + Dodecanoyl-ACP (n-C12:0ACP) + 5 H2O + 10 NADP+  (cytosol)
   Genes: (WP_020949337.1 and WP_020949515.1 and WP_041527181.1 and WP_041527381.1) or (WP_020949515.1 and WP_020951571.1 and WP_041527181.1 and WP_041527381.1)

43. Acetyl-CoA ACP transacylase (ACOATA), EC 2.3.1.86
   Acyl carrier protein + Acetyl-CoA <=> Acetyl-ACP + CoA  (cytosol)
   Genes: WP_020949337.1 or WP_020949842.1 or WP_020950842.1 or WP_020951571.1 or WP_041527154.1 or (WP_020949842.1 and WP_020950056.1) or (WP_020950056.1 and WP_020950842.1) or (WP_020950056.1 and WP_041527154.1)

44. Beta-ketoacyl-ACP synthase (KAS14), EC 2.3.1.86
   Acetyl-ACP + H+ + Malonyl-[acyl-carrier protein] => Acyl carrier protein + Acetoacetyl-ACP + CO2  (cytosol)
   Genes: WP_020949337.1 or WP_020949842.1 or WP_020951571.1 or WP_020952499.1 or WP_041527154.1 or (WP_020950842.1 and WP_020952499.1)

45. Fatty acid biosynthesis (n-C14:0) (C140SN)
   Acetoacetyl-ACP + 17 H+ + 5 Malonyl-[acyl-carrier protein] + 12 NADPH => 5 Acyl carrier protein + 5 CO2 + 6 H2O + Myristoyl-ACP (n-C14:0ACP) + 12 NADP+  (cytosol)
   Genes: (WP_020949337.1 and WP_020949515.1 and WP_041527181.1 and WP_041527381.1) or (WP_020949515.1 and WP_020951571.1 and WP_041527181.1 and WP_041527381.1)

46. Fatty acid biosynthesis (n-C16:0) (C160SN)
   Acetoacetyl-ACP + 20 H+ + 6 Malonyl-[acyl-carrier protein] + 14 NADPH => 6 Acyl carrier protein + 6 CO2 + 7 H2O + 14 NADP+ + Palmitoyl-ACP (n-C16:0ACP)  (cytosol)
   Genes: (WP_020949337.1 and WP_020949515.1 and WP_041527181.1 and WP_041527381.1) or (WP_020949515.1 and WP_020951571.1 and WP_041527181.1 and WP_041527381.1)

47. 3-hydroxy-myristoyl-ACP synthesis (KAS16)
   Dodecanoyl-ACP (n-C12:0ACP) + 2 H+ + Malonyl-[acyl-carrier protein] + NADPH => (R)-3-Hydroxytetradecanoyl-[acyl-carrier protein] + Acyl carrier protein + CO2 + NADP+  (cytosol)
   Genes: (WP_020949337.1 and WP_041527181.1) or (WP_020951571.1 and WP_041527181.1) or (WP_020949262.1 and WP_020950842.1 and WP_020952499.1) or (WP_020950842.1 and WP_020952499.1 and WP_020952822.1)

48. Beta-ketoacyl-ACP synthase (2) (KAS15), EC 2.3.1.180
   Acetyl-CoA + H+ + Malonyl-[acyl-carrier protein] => Acetoacetyl-ACP + CO2 + CoA  (cytosol)
   Genes: WP_020949337.1 or WP_020949842.1 or WP_020950842.1 or WP_041527154.1 or (WP_020950842.1 and WP_020952499.1)

49. Malonyl-ACP decarboxylase (MACPD), EC 4.1.1.87
   H+ + Malonyl-[acyl-carrier protein] => Acetyl-ACP + CO2  (cytosol)
   Genes: WP_020949337.1 or WP_020949842.1 or WP_020951571.1 or WP_020952499.1 or WP_041527154.1

50. Acetyl-CoA C-acyltransferase (decanoyl-CoA) (r) (ACACT5r), EC 2.3.1.9
   3-Oxododecanoyl-CoA + CoA => Acetyl-CoA + Decanoyl-CoA (n-C10:0CoA)  (cytosol)
   Genes: WP_020949375.1

51. 3-hydroxyacyl-CoA dehydrogenase (3-oxododecanoyl-CoA) (HACD5), EC 1.1.1.35
   3-Oxododecanoyl-CoA + H+ + NADH <=> (S)-3-Hydroxydodecanoyl-CoA + NAD+  (cytosol)
   Genes: WP_020949110.1 or WP_020953184.1

52. 3-hydroxyacyl-CoA dehydrogenase (3-oxododecanoyl-CoA) (HACD5i), EC 1.1.1.35
   (S)-3-Hydroxydodecanoyl-CoA + NAD+ => 3-Oxododecanoyl-CoA + H+ + NADH  (cytosol)
   Genes: WP_020949583.1 or WP_020953007.1

53. 3-hydroxyacyl-CoA dehydrogenase (3-oxooctadecanoyl-CoA), peroxisomal (HACD8), EC 1.1.1.35
   3-Oxooctadecanoyl-CoA + H+ + NADH <=> (S)-3-Hydroxyoctadecanoyl-CoA + NAD+  (cytosol)
   Genes: WP_020949110.1 or WP_020953184.1

54. 3-hydroxyacyl-CoA dehydrogenase (3-oxooctadecanoyl-CoA) (HACD8i), EC 1.1.1.35
   (S)-3-Hydroxyoctadecanoyl-CoA + NAD+ => 3-Oxooctadecanoyl-CoA + H+ + NADH  (cytosol)
   Genes: WP_020949583.1

Genes: WP_020949066.1, WP_020949263.1, WP_020949375.1, WP_020949901.1, WP_020949253.1, WP_020950644.1, WP_020949299.1, WP_020950312.1, WP_020950313.1, WP_020951724.1, WP_020949377.1, WP_020951029.1, WP_020952362.1, WP_020953009.1, WP_020953157.1, WP_020949337.1, WP_020949842.1, WP_020950842.1, WP_020951571.1, WP_041527154.1, WP_020950056.1, WP_020949515.1, WP_041527181.1, WP_041527381.1, WP_020949583.1, WP_084621051.1, WP_020949412.1, WP_020949882.1, WP_020953071.1, WP_020949110.1, WP_020953184.1, WP_020953007.1, WP_020952499.1, WP_020949262.1, WP_020952822.1, WP_020953008.1, WP_020950054.1